Organism: Lolium perenne
Source: MapMan bin assignment (PLAZA 5.0)

Genes assigned to this bin (1):
- V3.Lp_chr6_0G4652

MapMan bin: External stimuli response > symbiont > arbuscule branching > GRAS transcription factor (RAM1)
Identifier: 26.10.2.1
Parent bin: External stimuli response > symbiont > arbuscule branching
